Organism: Maridesulfovibrio salexigens DSM 2638, genome GCF_000023445.1 (Thermodesulfobacteriota); 7 of 12 orthologous groups of one pathway present.

- ribA, GTP cyclohydrolase II (COG0807; EC 3.5.4.25): DESAL_RS03275 (WP_015850538.1, 405 aa)
  GTP + 4 H2O = 2,5-diamino-6-hydroxy-4-(5-phosphoribosylamino)-pyrimidine + formate + 2 phosphate + 3 H(+)
- RibD1, Diaminohydroxyphosphoribosylaminopyrimidine deaminase (COG0117; EC 3.5.4.26): DESAL_RS03285 (WP_281004418.1, 380 aa)
  2,5-diamino-6-hydroxy-4-(5-phosphoribosylamino)-pyrimidine + H2O + H(+) = 5-amino-6-(5-phospho-D-ribosylamino)uracil + NH4(+)
- RibD2, 5-amino-6-(5-phosphoribosylamino)uracil reductase (COG1985; EC 1.1.1.193): DESAL_RS03285 (WP_281004418.1, 380 aa)
  5-amino-6-(5-phospho-D-ribitylamino)uracil + NADP(+) = 5-amino-6-(5-phospho-D-ribosylamino)uracil + NADPH + H(+)
- RibB, 3,4-dihydroxy-2-butanone 4-phosphate synthase (COG0108; EC 4.1.99.12): DESAL_RS03275 (WP_015850538.1, 405 aa), DESAL_RS10530 (WP_015851973.1, 217 aa)
  D-ribulose 5-phosphate = (2S)-2-hydroxy-3-oxobutyl phosphate + formate + H(+)
- RibE, 6,7-dimethyl-8-ribityllumazine synthase (COG0054; EC 2.5.1.78): DESAL_RS03270 (WP_015850537.1, 156 aa)
  (2S)-2-hydroxy-3-oxobutyl phosphate + 5-amino-6-(D-ribitylamino)uracil = 6,7-dimethyl-8-(1-D-ribityl)lumazine + phosphate + 2 H2O + H(+)
- RibC, Riboflavin synthase (COG0307; EC 2.5.1.9): DESAL_RS03280 (WP_015850539.1, 218 aa)
  2 6,7-dimethyl-8-(1-D-ribityl)lumazine + H(+) = 5-amino-6-(D-ribitylamino)uracil + riboflavin
- RibF1, FAD synthase (COG0196; EC 2.7.7.2): DESAL_RS14850 (WP_015852799.1, 327 aa)
  FMN + ATP + H(+) = FAD + diphosphate
Not found in this genome: gch3 (COG2429), ArfB (COG1402), RibCA (COG1731), RifK (COG1339), RibL (COG0615)

Pathway or system: Riboflavin/FAD biosynthesis.
